Cysteine and methionine metabolism in Lactobacillus sp.
Subsystem of Lactobacillus sp. N54.MGS-719 (Tjmoutinho/Lactobacillus), a genome-scale metabolic model of Lactobacillus sp.. It holds 7 reactions and 8 genes.
The model file names no subsystems; reactions are grouped by the subsystem or pathway that their identifiers have in BiGG, VMH, KEGG or MetaCyc, so a group may be only a fragment of its pathway.

- H2O + 5-Methylthioadenosine <=> Adenine + 5-Methylthio-D-ribose in the cytosol. Methylthioadenosine methylthioribohydrolase (EC 3.2.2.16, 3.2.2.9), encoded by 1637512_._3_._peg_._290 and 1637512_._3_._peg_._290.
- H2O + S-Adenosyl-homocysteine <=> Adenine + S-Ribosylhomocysteine in the cytosol. S-Adenosyl-L-homocysteine homocysteinylribohydrolase (EC 3.2.2.9), encoded by 1637512_._3_._peg_._290 and 1637512_._3_._peg_._290.
- H2S + O-Acetyl-L-serine => Acetate + L-Cysteine in the cytosol. O3-acetyl-L-serine:hydrogen-sulfide 2-amino-2-carboxyethyltransferase (EC 2.5.1.47, 2.5.1.65), encoded by 1637512_._3_._peg_._1606.
- NAD + 3-Mercaptolactate <=> NADH + H+ + Mercaptopyruvate in the cytosol. 3-Mercaptolactate:NAD+ oxidoreductase (EC 1.1.1.27), encoded by 1637512_._3_._peg_._569 or 1637512_._3_._peg_._835 or 1637512_._3_._peg_._894.
- Succinyl-CoA + L-Homoserine => CoA + O-Succinyl-L-homoserine in the cytosol. Succinyl-CoA:L-homoserine O-succinyltransferase (EC 2.3.1.46), encoded by 1637512_._3_._peg_._1607.
- S-Adenosyl-L-methionine + Homocysteine => S-Adenosyl-homocysteine + L-Methionine + H+ in the cytosol. S-Adenosyl-L-methionine:L-homocysteine S-methyltransferase (EC 2.1.1.10), encoded by 1637512_._3_._peg_._332.
- H2O + ATP + L-Methionine => Phosphate + PPi + S-Adenosyl-L-methionine + H+ in the cytosol. ATP:L-methionine S-adenosyltransferase (EC 2.5.1.6), encoded by 1637512_._3_._peg_._1259.